A KEGG organism pathway
Organism: Propionimicrobium sp. PCR01-08-3 (Prokaryotes > Bacteria > Actinomycetota > Propionimicrobium)
Projected from a reference pathway through KEGG orthologs, so not all of it need apply to this organism.

Genes:
* QQ658_05565: MraY family glycosyltransferase [K02851; EC 2.7.8.33, 2.7.8.35]

The pathway described above: O-Antigen repeat unit biosynthesis - Propionimicrobium sp. PCR01-08-3
KEGG pathway prop00542
Class: Metabolism > Glycan biosynthesis and metabolism

O-antigen is a repetitive glycan polymer synthesized as the most variable part in the lipopolysaccharide (LPS) biosynthesis (map00541). Structural diversity of O-antigen repeat units results from genetic diversity as summarized here for completely sequenced Escherichia coli genomes, many of which are for pathogenic strains.
